Organism: Novimethylophilus kurashikiensis. Proteins placed by automatic annotation (unreviewed entries).

Sub-pathway: 2-oxobutanoate from L-threonine
Step 1 of 1: threonine ammonia-lyase (EC 4.3.1.19). Genes: ilvA (NMK_1274, A0A2R5F9X7)
  L-threonine = 2-oxobutanoate + NH4(+) [RHEA:22108]

Sub-pathway: L-isoleucine from 2-oxobutanoate
Step 1 of 4: acetolactate synthase (EC 2.2.1.6). Genes: ilvB (NMK_3268, A0A2R5FBR4), ilvH (NMK_3269, A0A2R5FDX6)
  2 pyruvate + H(+) = (2S)-2-acetolactate + CO2 [RHEA:25249]
Step 2 of 4: ketol-acid reductoisomerase (NADP(+)) (EC 1.1.1.86); ketol-acid reductoisomerase [NAD(P)(+)] (EC 1.1.1.383). Genes: ilvC (NMK_3270, A0A2R5FCS7)
  (2R)-2,3-dihydroxy-3-methylbutanoate + NADP(+) = (2S)-2-acetolactate + NADPH + H(+) [RHEA:22068]
  (2R,3R)-2,3-dihydroxy-3-methylpentanoate + NADP(+) = (S)-2-ethyl-2-hydroxy-3-oxobutanoate + NADPH + H(+) [RHEA:13493]
Step 3 of 4: dihydroxy-acid dehydratase (EC 4.2.1.9). Genes: ilvD (NMK_0830, A0A2R5F521)
  (2R)-2,3-dihydroxy-3-methylbutanoate = 3-methyl-2-oxobutanoate + H2O [RHEA:24809]
  (2R,3R)-2,3-dihydroxy-3-methylpentanoate = (S)-3-methyl-2-oxopentanoate + H2O [RHEA:27694]
Step 4 of 4: branched-chain-amino-acid transaminase (EC 2.6.1.42). Genes: ilvE (NMK_3130, A0A2R5FHC1)
  L-valine + 2-oxoglutarate = 3-methyl-2-oxobutanoate + L-glutamate [RHEA:24813]
  L-leucine + 2-oxoglutarate = 4-methyl-2-oxopentanoate + L-glutamate [RHEA:18321]
  L-isoleucine + 2-oxoglutarate = (S)-3-methyl-2-oxopentanoate + L-glutamate [RHEA:24801]

Pathway: L-isoleucine biosynthesis (amino-acid biosynthesis) in Novimethylophilus kurashikiensis.
